Pathway: Folate biosynthesis - Pseudomonas thivervalensis
KEGG pathway pthv00790
Organism: Pseudomonas thivervalensis (Prokaryotes > Bacteria > other Gammaproteobacteria > Pseudomonas)
The steps and any description are KEGG's general ones. This genome's genes are matched to them by orthology.
Only part of this genome's gene assignments is listed here.
Class: Metabolism > Metabolism of cofactors and vitamins

PreQ1 biosynthesis, GTP => 7-Aminomethyl-7-deazaguanine (module M00988, complete in this genome)
1. GTP => Formamidopyrimidine nucleoside triphosphate. GTP + H2O <=> Formamidopyrimidine nucleoside triphosphate (R00428, EC 3.5.4.16). Catalysed by GTP cyclohydrolase IA: folE (CE140_20210), folE (CE140_23050).
2. Formamidopyrimidine nucleoside triphosphate => 2,5-Diaminopyrimidine nucleoside triphosphate. Formamidopyrimidine nucleoside triphosphate + H2O <=> 2,5-Diaminopyrimidine nucleoside triphosphate + Formate (R05046, EC 3.5.4.16). Catalysed by GTP cyclohydrolase IA: folE.
3. 2,5-Diaminopyrimidine nucleoside triphosphate <=> 2,5-Diamino-6-(5'-triphosphoryl-3',4'-trihydroxy-2'-oxopentyl)-amino-4-oxopyrimidine (R05048, EC 3.5.4.16). Catalysed by GTP cyclohydrolase IA: folE.
4. 2,5-Diamino-6-(5'-triphosphoryl-3',4'-trihydroxy-2'-oxopentyl)-amino-4-oxopyrimidine => 7,8-Dihydroneopterin 3'-triphosphate. 7,8-Dihydroneopterin 3'-triphosphate + H2O <=> 2,5-Diamino-6-(5'-triphosphoryl-3',4'-trihydroxy-2'-oxopentyl)-amino-4-oxopyrimidine (R04639, EC 3.5.4.16). Catalysed by GTP cyclohydrolase IA: folE.
5. 7,8-Dihydroneopterin 3'-triphosphate => 6-Carboxy-5,6,7,8-tetrahydropterin. 7,8-Dihydroneopterin 3'-triphosphate + H2O <=> 6-Carboxy-5,6,7,8-tetrahydropterin + Acetaldehyde + Triphosphate (R09959, EC 4.1.2.50). Catalysed by 6-pyruvoyltetrahydropterin/6-carboxytetrahydropterin synthase: queD (CE140_00255).
6. 6-Carboxy-5,6,7,8-tetrahydropterin => 7-Carboxy-7-carbaguanine. Reaction R10002.
7. 7-Carboxy-7-carbaguanine => 7-Cyano-7-carbaguanine. 2 ATP + Ammonia + 7-Carboxy-7-carbaguanine <=> 2 AMP + 2 Diphosphate + 7-Cyano-7-carbaguanine (R09978, EC 6.3.4.20). Catalysed by 7-cyano-7-deazaguanine synthase: queC (CE140_21550).
8. 7-Cyano-7-carbaguanine => 7-Aminomethyl-7-carbaguanine. Reaction R07605.

Tetrahydrofolate biosynthesis, GTP => THF (module M00126, partly present)
1. GTP => Formamidopyrimidine nucleoside triphosphate. Reaction R00428 (folE), as in step 1 of module M00988.
2. Formamidopyrimidine nucleoside triphosphate => 2,5-Diaminopyrimidine nucleoside triphosphate. Reaction R05046 (folE), as in step 2 of module M00988.
3. 2,5-Diaminopyrimidine nucleoside triphosphate => 2,5-Diamino-6-(5'-triphosphoryl-3',4'-trihydroxy-2'-oxopentyl)-amino-4-oxopyrimidine. Reaction R05048 (folE), as in step 3 of module M00988.
4. 2,5-Diamino-6-(5'-triphosphoryl-3',4'-trihydroxy-2'-oxopentyl)-amino-4-oxopyrimidine => 7,8-Dihydroneopterin 3'-triphosphate. Reaction R04639 (folE), as in step 4 of module M00988.
5. 7,8-Dihydroneopterin 3'-triphosphate => Dihydroneopterin phosphate. Reaction R04638.
6. Dihydroneopterin phosphate => 7,8-Dihydroneopterin. Reaction R04621.
7. 7,8-Dihydroneopterin => 6-(Hydroxymethyl)-7,8-dihydropterin. 7,8-Dihydroneopterin <=> Glycolaldehyde + 6-(Hydroxymethyl)-7,8-dihydropterin (R03504, EC 4.1.2.25). Catalysed by 7,8-dihydroneopterin aldolase/epimerase/oxygenase: folB (CE140_25775).
8. 6-(Hydroxymethyl)-7,8-dihydropterin => 6-Hydroxymethyl-7,8-dihydropterin diphosphate. ATP + 6-(Hydroxymethyl)-7,8-dihydropterin <=> AMP + 6-Hydroxymethyl-7,8-dihydropterin diphosphate (R03503, EC 2.7.6.3). Catalysed by 2-amino-4-hydroxy-6-hydroxymethyldihydropteridine diphosphokinase: folK (CE140_23640), folK (CE140_25770).
9. From the product of step 7: 6-(Hydroxymethyl)-7,8-dihydropterin => Dihydropteroate. 6-(Hydroxymethyl)-7,8-dihydropterin + 4-Aminobenzoate <=> Dihydropteroate + H2O (R03066, EC 2.5.1.15). Catalysed by dihydropteroate synthase: folP (CE140_15580).
10. From the product of step 8: 6-Hydroxymethyl-7,8-dihydropterin diphosphate => Dihydropteroate. 6-Hydroxymethyl-7,8-dihydropterin diphosphate + 4-Aminobenzoate <=> Diphosphate + Dihydropteroate (R03067, EC 2.5.1.15). Catalysed by dihydropteroate synthase: folP.
11. Dihydropteroate => Dihydrofolate. ATP + Dihydropteroate + L-Glutamate <=> ADP + Orthophosphate + Dihydrofolate (R02237, EC 6.3.2.12, 6.3.2.17). Catalysed by dihydrofolate synthase / folylpolyglutamate synthase: CE140_00450.
12. Dihydrofolate <=> Tetrahydrofolate. Reaction R00936 or R00939.

Further reactions
- GTP => 2,5-Diamino-6-(5-phospho-D-ribosylamino)pyrimidin-4(3H)-one. GTP + 4 H2O <=> Formate + 2,5-Diamino-6-(5-phospho-D-ribosylamino)pyrimidin-4(3H)-one + 2 Orthophosphate (R00425, EC 3.5.4.25). Catalysed by GTP cyclohydrolase II: ribA (CE140_25105).
- 7,8-Dihydroneopterin 3'-triphosphate => 6-Pyruvoyltetrahydropterin. 7,8-Dihydroneopterin 3'-triphosphate <=> 6-Pyruvoyltetrahydropterin + Triphosphate (R04286, EC 4.2.3.12). Catalysed by 6-pyruvoyltetrahydropterin/6-carboxytetrahydropterin synthase: queD.
- (8S)-3',8-Cyclo-7,8-dihydroguanosine 5'-triphosphate => Precursor Z. (8S)-3',8-Cyclo-7,8-dihydroguanosine 5'-triphosphate + H2O <=> Precursor Z + Diphosphate (R11372, EC 4.6.1.17). Catalysed by cyclic pyranopterin monophosphate synthase: moaC (CE140_22380).
- Molybdopterin => Adenylated molybdopterin. ATP + Molybdopterin <=> Diphosphate + Adenylated molybdopterin (R09726, EC 2.7.7.75). Catalysed by molybdopterin adenylyltransferase: moaB (CE140_04045), moaB (CE140_11095).
- 7,8-Dihydroneopterin => 7,8-Dihydroxanthopterin. 7,8-Dihydroneopterin + Oxygen <=> 7,8-Dihydroxanthopterin + Formate + Glycolaldehyde (R11037, EC 1.13.11.81). Catalysed by 7,8-dihydroneopterin aldolase/epimerase/oxygenase: folB.
- 7,8-Dihydroneopterin <=> 7,8-Dihydromonapterin (R11073, EC 5.1.99.8). Catalysed by 7,8-dihydroneopterin aldolase/epimerase/oxygenase: folB.
- Tetrahydrofolate <=> THF-L-glutamate. ATP + Tetrahydrofolate + L-Glutamate <=> ADP + Orthophosphate + THF-L-glutamate (R00942, EC 6.3.2.17). Catalysed by dihydrofolate synthase / folylpolyglutamate synthase: CE140_00450.
- Chorismate => 4-Amino-4-deoxychorismate. Chorismate + L-Glutamine <=> 4-Amino-4-deoxychorismate + L-Glutamate (R01716, EC 2.6.1.85). Catalysed by para-aminobenzoate synthetase component I: pabB (CE140_19065).
- THF-polyglutamate <=> THF-polyglutamate. ATP + THF-polyglutamate(n) + L-Glutamate <=> ADP + Orthophosphate + THF-polyglutamate(n+1) (R04241, EC 6.3.2.17). Catalysed by dihydrofolate synthase / folylpolyglutamate synthase: CE140_00450.

Modules complete in this genome
- PreQ1 biosynthesis, GTP => 7-Aminomethyl-7-deazaguanine (M00988)
